# Protein homeostasis > protein quality control > Hsp60 chaperone system > chaperone (Hsp60)

Organism: Miscanthus sinensis
Source: MapMan bin assignment (PLAZA 5.0)

Genes assigned to this bin (17):
- Misin18G018700
- Misin16G103700
- MisinT057300
- Misin07G003600
- Misin03G122900
- Misin01G485300
- Misin02G415600
- Misin07G338000
- Misin16G001700
- MisinT361600
- Misin01G211300
- Misin16G216400
- Misin17G112500
- Misin19G012700
- Misin04G124100
- Misin17G217700
- Misin02G207000

Identifier: 19.1.7.1
Parent bin: Protein homeostasis > protein quality control > Hsp60 chaperone system
